23S rRNA modification in Aceticella autotrophica 3443-3Ac

Genome GCF_017357865.1 (Clostridia); 6 of 12 orthologous groups present.

- RlmH, 23S rRNA pseudoU1915 N3-methylase RlmH (COG1576; EC 2.1.1.177): ACETAC_RS09505 (WP_284679766.1, 159 aa)
  pseudouridine(1915) in 23S rRNA + S-adenosyl-L-methionine = N(3)-methylpseudouridine(1915) in 23S rRNA + S-adenosyl-L-homocysteine + H(+)
- RlmL, 23S rRNA G2445 N2-methylase RlmL (COG0116; EC 2.1.1.173): ACETAC_RS07925 (WP_284679482.1, 384 aa)
  guanosine(2445) in 23S rRNA + S-adenosyl-L-methionine = N(2)-methylguanosine(2445) in 23S rRNA + S-adenosyl-L-homocysteine + H(+)
- RlmN, 23S rRNA A2503 and tRNA A37 adenine C2-methylase RlmN (COG0820; EC 2.1.1.192): ACETAC_RS07150 (WP_284681088.1, 324 aa)
  (1) adenosine(2503) in 23S rRNA + 2 reduced [2Fe-2S]-[ferredoxin] + 2 S-adenosyl-L-methionine = 2-methyladenosine(2503) in 23S rRNA + 5'-deoxyadenosine + L-methionine + 2 oxidized [2Fe-2S]-[ferredoxin] + S-adenosyl-L-homocysteine. (2) adenosine(37) in tRNA + 2 reduced [2Fe-2S]-[ferredoxin] + 2 S-adenosyl-L-methionine = 2-methyladenosine(37) in tRNA + 5'-deoxyadenosine + L-methionine + 2 oxidized [2Fe-2S]-[ferredoxin] + S-adenosyl-L-homocysteine
- RlhA, 23S rRNA C2501 and tRNA U34 5'-hydroxylation protein RlhA/YrrN/YrrO (COG0826): ACETAC_RS06435 (WP_284679215.1, 404 aa)
- RluA, 23S rRNA- or tRNA-specific pseudouridine synthase RluA (COG0564; EC 5.4.99.28;EC 5.4.99.29): ACETAC_RS04015 (WP_284680752.1, 305 aa)
  uridine(32) in tRNA = pseudouridine(32) in tRNA; uridine(746) in 23S rRNA = pseudouridine(746) in 23S rRNA
- MrnC, 23S rRNA maturation mini-RNase III (COG1939; EC 3.1.26.-): ACETAC_RS10170 (WP_284679866.1, 140 aa)
Not found in this genome: RlmE (COG0293), RlmF (COG3129), RlmJ (COG2961), RlmK (COG1092), RlmM (COG2933), YhaM (COG3481)
